Organism: Danio rerio

Ligands in cell-cell communication lists:
1. lgals9l1: listed by ConnectomeDB2025; inferred from the human pair; PMID 30120235

Receptor: ighd